Organism: Zoysia japonica ssp. nagirizaki
Source: MapMan bin assignment (PLAZA 5.0)

Genes assigned to this bin (2):
- Zjn_sc00021.1.g01650.1.sm.mkhc
- Zjn_sc00036.1.g04000.1.sm.mkhc

MapMan bin: Protein homeostasis > proteolysis > metallopeptidase activities > FtsH endopeptidase activities > FtsH mitochondrial protease complexes > component FtsH4/11
Identifier: 19.4.5.8.1.1
Parent bin: Protein homeostasis > proteolysis > metallopeptidase activities > FtsH endopeptidase activities > FtsH mitochondrial protease complexes
